Pyridoxal 5'-phosphate salvage in Flavisolibacter tropicus

Class: Cofactor metabolism. Proteins placed by automatic annotation (unreviewed entries).

Sub-pathway: pyridoxal 5'-phosphate from pyridoxine 5'-phosphate
Step 1 of 1: pyridoxal 5'-phosphate synthase (EC 1.4.3.5). Genes: pdxH (SY85_13285, A0A172TWD2)
  pyridoxine 5'-phosphate + O2 = pyridoxal 5'-phosphate + H2O2 [RHEA:15149]
  pyridoxamine 5'-phosphate + O2 + H2O = pyridoxal 5'-phosphate + H2O2 + NH4(+) [RHEA:15817]
